Methylamine degradation in Pontivivens nitratireducens

Class: One-carbon metabolism. Proteins placed by automatic annotation (unreviewed entries).

Other members. Genes: G8E03_06935 (A0A6G7VQ41)
